N(7)-methylguanine-tRNA biosynthesis in Isobaculum melis

Class: tRNA modification. Proteins placed by automatic annotation (unreviewed entries).

Member: tRNA (guanine(46)-N(7))-methyltransferase (EC 2.1.1.33). Genes: trmB (SAMN04488559_106123, A0A1H9S9L3)
  guanosine(46) in tRNA + S-adenosyl-L-methionine = N(7)-methylguanosine(46) in tRNA + S-adenosyl-L-homocysteine [RHEA:42708]
